Hopanoid biosynthesis in Bacillus benzoevorans

Class: Secondary metabolite biosynthesis. Proteins placed by automatic annotation (unreviewed entries).

Other members. Genes: HNR53_001885 (A0A7X0HQU9)
